Metabolic network rhea_AQUAE of Aquifex aeolicus (strain VF5): one group of reactions.

- phosphoribosylanthranilate isomerase: 1-(2-carboxyphenylamino)-1-deoxy-D-ribulose 5-phosphate <=> N-(5-phospho-beta-D-ribosyl)anthranilate [generic compartment 1]. Genes: aq_2076
- 1-(5-phosphoribosyl)-5-[(5-phosphoribosylamino)methylideneamino]imidazole-4-carboxamide isomerase: 1-(5-phospho-beta-D-ribosyl)-5-[(5-phospho-beta-D-ribosylamino)methylideneamino]imidazole-4-carboxamide <=> 5-[(5-phospho-1-deoxy-D-ribulos-1-ylimino)methylamino]-1-(5-phospho-beta-D-ribosyl)imidazole-4-carboxamide [generic compartment 1]. Genes: aq_1303
- D-sedoheptulose-7-phosphate isomerase: D-glycero-alpha-D-manno-heptose 7-phosphate + D-glycero-beta-D-manno-heptose 7-phosphate <=> 2 D-sedoheptulose 7-phosphate [generic compartment 1]. Genes: aq_908
- S-methyl-5-thioribose-1-phosphate isomerase: 5-(methylsulfanyl)-alpha-D-ribose 1-phosphate <=> 5-(methylsulfanyl)-D-ribulose 1-phosphate [generic compartment 1]. Genes: aq_2114
- glucose-6-phosphate isomerase: alpha-D-glucose 6-phosphate <=> beta-D-fructose 6-phosphate [generic compartment 1]. Genes: aq_750
- triose-phosphate isomerase: D-glyceraldehyde 3-phosphate <=> dihydroxyacetone phosphate [generic compartment 1]. Genes: aq_360
- mannose-6-phosphate isomerase: beta-D-fructose 6-phosphate <=> alpha-D-mannose 6-phosphate [generic compartment 1]. Genes: aq_750

Group: Isomerases: intramolecular oxidoreductases (EC 5.3)
